Efferocytosis - Lonchura striata (white-rumped munia)
KEGG pathway lsr04148
Organism: Lonchura striata (white-rumped munia) (Eukaryotes > Animals > Birds > Passeriformes)
Projected from a reference pathway through KEGG orthologs, so not all of it need apply to this organism.
Class: Cellular Processes > Transport and catabolism

## Interactions and regulation (reference wiring, genes placed by orthology)
- Key: -> activation, -| inhibition, => induced expression, =| repressed expression, --- binding, -+- dissociation, ..> indirect effect, -/- lost interaction, ... state change.
- CASP3 -> XKR8 group (XKR8, XKR9, XKR7, XKR6, XKR4)
- CASP3 -| ATP8A2 group (ATP8A2, ATP8A1, ATP11C, ATP11B, ATP11A)
- XKR8 group --- BSG
- XKR8 group ... Phosphatidylserine
- Phosphatidylserine --- MFGE8; GAS6; PROS1; ADGRB1; 110482731 [TIMD4]; STAB1/STAB2
- MFGE8 --- ITGAV
- ITGAV --- ITGB3/ITGB5
- ITGB3/ITGB5 --- PTK2
- PTK2 phosphorylates BCAR1
- BCAR1 --- CRKL/CRK
- CRKL/CRK -> DOCK1 (binding/association)
- DOCK1 -> RAC1
- RAC1 -> ABCA1/ABCA7
- GAS6 --- MERTK; TYRO3
- MERTK -> MAPK1 (indirect effect)
- MAPK1 => PTGS2; ATP2A2/ATP2A3/110480028 [ATP2A] (indirect effect)
- PTGS2 -> Prostaglandin E2 (indirect effect)
- Prostaglandin E2 -> PTGER2/PTGER4
- PTGER2/PTGER4 -> CREB1 (indirect effect)
- CREB1 => TGFB1
- ATP2A2/ATP2A3/110480028 [ATP2A] -| CAMK2D group (CAMK2D, CAMK2B, CAMK2G, CAMK2A) (indirect effect)
- CAMK2D group phosphorylates MAPK13 group (MAPK13, MAPK14, MAPK11, MAPK12)
- MAPK13 group phosphorylates MAPKAPK2
- MAPKAPK2 ... ALOX5 (phosphorylation)
- TYRO3 --- ELMO1
- ELMO1 --- DOCK1
- PROS1 --- MERTK; TYRO3
- ADGRB1 --- ELMO1
- 110482731 [TIMD4] -> RAC1
- STAB1/STAB2 --- GULP1
- GULP1 -> RAC1
- ATP8A2 group --- CDC50A/110478705 [TMEM30]
- ATP8A2 group ... Phosphatidylserine
- ATP --- P2RY2/P2RY6/P2RY12
- UTP --- P2RY2/P2RY6/P2RY12
- Sphingosine 1-phosphate --- S1PR1
- S1PR1 -> NFATC2/NFATC1/NFATC3
- NFATC2/NFATC1/NFATC3 => HIF1A/ARNT
- 110476305 [CX3CL1] --- CX3CR1
- CX3CR1 => MERTK (indirect effect)
- THBS1 --- CD36
- CD36 -> MAP2K1/MAP2K2 (indirect effect)
- MAP2K1/MAP2K2 phosphorylates MAPK1
- ANO6 group (ANO6, ANO3, ANO4, ANO5, ANO9) ... Phosphatidylserine
- CALR --- LRP1; C1QA/C1QB/C1QC
- C1QA/C1QB/C1QC --- LRP1; SCARF1
- LRP1 --- GULP1
- SCARF1 --- GULP1
- CD47 --- 110468975 [SIRPA_B1_G]
- 110468975 [SIRPA_B1_G] -> PTPN6; PTPN11; PECAM1
- PECAM1 -> PTPN6
- PECAM1 --- PECAM1
- ADAM17 group (ADAM17, ADAM10, 110468450 [ADAM9], 110473400 [ADAM9]) -| MERTK
- MEGF10/MEGF11 --- C1QA/C1QB/C1QC; GULP1
- JAK2 phosphorylates MAPK1
- MAPK1 -> CEBPB
- CEBPB => PPARG
- PPARG --- RXRA
- PPARG => MERTK; GAS6; MFGE8; CD36
- RAB5A/RAB5C --- TGFBRAP1 group (TGFBRAP1, VPS8, VPS11, VPS16, VPS18, VPS33A)
- S-Adenosyl-L-methionine -> DNMT3A
- DNMT3A -| DUSP5 group (DUSP5, DUSP8, DUSP4, DUSP7, DUSP16) (indirect effect)
- DUSP5 group -| MAPK1
- NAD+ -> SIRT1
- SIRT1 -> PBX1
- PBX1 => IL10
- SLC66A1 ... L-Arginine
- VPS11 group (VPS11, VPS16, VPS18, VPS33A, VPS39, VPS41) --- RAB7A/RAB7B
- LIPA/110474006 [LIPA]/110474008 [LIPA] -> NR1H3; PPARD/PPARG
- NR1H3 => ABCA1/ABCA7; TGFB1
- PLA2G15 -> PPARD/PPARG

## Genes
- CASP3 (110477516): caspase-3 isoform X2 [K02187; EC 3.4.22.56]
- CASP7 (110468271): caspase-7 [K04397; EC 3.4.22.60]
- PANX1 (110478402): pannexin-1 [K03443]
- P2RY2 (110481488): P2Y purinoceptor 2 [K04269]
- P2RY6 (110481473): P2Y purinoceptor 6 [K04272]
- P2RY12 (110478353): P2Y purinoceptor 12 [K04298]
- SPHK1 (110476572): sphingosine kinase 1 [K04718; EC 2.7.1.91]
- S1PR1 (110477493): sphingosine 1-phosphate receptor 1 [K04288]
- PLA2G6 (110483821): 85/88 kDa calcium-independent phospholipase A2 isoform X1 [K16343; EC 3.1.1.4]
- ABCA1 (110472799): phospholipid-transporting ATPase ABCA1 [K05641]
- ABCA7 (110475771): phospholipid-transporting ATPase ABCA7 [K05641]
- GPR132 (110484102): probable G-protein coupled receptor 132 [K08426]
- ADAM17 (110467958): LOW QUALITY PROTEIN: disintegrin and metalloproteinase domain-containing protein 17 [K06059; EC 3.4.24.86]
- ADAM10 (110471419): disintegrin and metalloproteinase domain-containing protein 10 [K06704; EC 3.4.24.81]
- 110476305: mucin-5AC [K05508]
- CX3CR1 (110471061): CX3C chemokine receptor 1 [K04192]
- NFATC2 (110472386): nuclear factor of activated T-cells, cytoplasmic 2 [K17332]
- NFATC1 (110483466): nuclear factor of activated T-cells, cytoplasmic 1 [K04446]
- NFATC3 (110473033): nuclear factor of activated T-cells, cytoplasmic 3 isoform X1 [K17333]
- HIF1A (110484111): hypoxia-inducible factor 1-alpha [K08268]
- ARNT (110476822): aryl hydrocarbon receptor nuclear translocator isoform X1 [K09097]
- JAK2 (110471247): tyrosine-protein kinase JAK2 isoform X1 [K04447; EC 2.7.10.2]
- MAPK1 (110481332): mitogen-activated protein kinase 1 [K04371; EC 2.7.11.24]
- CEBPB (110475229): CCAAT/enhancer-binding protein beta [K10048]
- PPARG (110470665): peroxisome proliferator-activated receptor gamma [K08530]
- RXRA (110477629): retinoic acid receptor RXR-alpha isoform X1 [K08524]
- MFGE8 (110474302): lactadherin isoform X1 [K17253]
- GAS6 (110478767): growth arrest-specific protein 6 [K05464]
- MERTK (110474325): tyrosine-protein kinase Mer isoform X1 [K05117; EC 2.7.10.1]
- CD36 (110469764): platelet glycoprotein 4 [K06259]
- THBS1 (110475265): thrombospondin-1 [K16857]
- MAP2K1 (110482957): dual specificity mitogen-activated protein kinase kinase 1 [K04368; EC 2.7.12.2]
- MAP2K2 (110478470): dual specificity mitogen-activated protein kinase kinase 2 [K04369; EC 2.7.12.2]
- PTGS2 (110467832): prostaglandin G/H synthase 2 [K11987; EC 1.14.99.1]
- PTGER2 (110474759): prostaglandin E2 receptor EP2 subtype [K04259]
- PTGER4 (110482684): prostaglandin E2 receptor EP4 subtype [K04261]
- DNMT3A (110478497): DNA (cytosine-5)-methyltransferase 3A [K17398; EC 2.1.1.37]
- CREB1 (110475023): cyclic AMP-responsive element-binding protein 1 isoform X1 [K05870]
- TGFB1 (110482796): transforming growth factor beta-1 proprotein-like [K13375]
- ATP2A2 (110471764): sarcoplasmic/endoplasmic reticulum calcium ATPase 2 isoform X1 [K05853; EC 7.2.2.10]
- 110480028: sarcoplasmic/endoplasmic reticulum calcium ATPase 1 [K05853; EC 7.2.2.10]
- ATP2A3 (110481980): sarcoplasmic/endoplasmic reticulum calcium ATPase 3 [K05853; EC 7.2.2.10]
- CAMK2D (110471178): calcium/calmodulin-dependent protein kinase type II subunit delta isoform X1 [K04515; EC 2.7.11.17]
- CAMK2B (110478273): calcium/calmodulin-dependent protein kinase type II subunit beta [K04515; EC 2.7.11.17]
- CAMK2G (110480733): calcium/calmodulin-dependent protein kinase type II subunit gamma isoform X2 [K04515; EC 2.7.11.17]
- CAMK2A (110482768): calcium/calmodulin-dependent protein kinase type II subunit alpha [K04515; EC 2.7.11.17]
- MAPK13 (110473464): mitogen-activated protein kinase 13 [K04441; EC 2.7.11.24]
- MAPK14 (110473465): mitogen-activated protein kinase 14 isoform X1 [K04441; EC 2.7.11.24]
- MAPK11 (110484504): mitogen-activated protein kinase 11 [K04441; EC 2.7.11.24]
- MAPK12 (110484512): mitogen-activated protein kinase 12 isoform X1 [K04441; EC 2.7.11.24]
- MAPKAPK2 (110473090): MAP kinase-activated protein kinase 2 [K04443; EC 2.7.11.1]
- ALOX5 (110475663): polyunsaturated fatty acid 5-lipoxygenase [K00461; EC 1.13.11.34]
- DUSP5 (110468265): dual specificity protein phosphatase 5 [K04459; EC 3.1.3.16, 3.1.3.48]
- DUSP8 (110468662): dual specificity protein phosphatase 8 [K04459; EC 3.1.3.16, 3.1.3.48]
- DUSP4 (110471701): dual specificity protein phosphatase 4 [K04459; EC 3.1.3.16, 3.1.3.48]
- DUSP7 (110472205): dual specificity protein phosphatase 7 [K04459; EC 3.1.3.16, 3.1.3.48]
- DUSP16 (110472949): dual specificity protein phosphatase 16 [K04459; EC 3.1.3.16, 3.1.3.48]
- ANO6 (110479856): anoctamin-6 isoform X1 [K19500]
- ANO3 (110475135): LOW QUALITY PROTEIN: anoctamin-3 [K19498]
- ANO4 (110483123): anoctamin-4 isoform X1 [K19499]
- ANO5 (110469623): anoctamin-5 isoform X1 [K19480]
- ANO9 (110485051): anoctamin-9 [K19503]
- BSG (110475758): basigin isoform X1 [K06535]
- XKR8 (110484295): XK-related protein 8 [K26813]
- XKR9 (110477538): LOW QUALITY PROTEIN: XK-related protein 9 [K26814]
- XKR7 (110469017): XK-related protein 7 [K26811]
- XKR6 (110475994): XK-related protein 6 [K26811]
- XKR4 (110484764): XK-related protein 4 [K26811]
- ATP8A2 (110470761): phospholipid-transporting ATPase IB [K14802; EC 7.6.2.1]
- ATP8A1 (110482587): phospholipid-transporting ATPase IA isoform X1 [K14802; EC 7.6.2.1]
- ATP11C (110469598): phospholipid-transporting ATPase IG isoform X1 [K26934; EC 7.6.2.1]
- ATP11B (110477612): phospholipid-transporting ATPase IF isoform X1 [K26934; EC 7.6.2.1]
- ATP11A (110478762): phospholipid-transporting ATPase IH [K26934; EC 7.6.2.1]
- 110478705: LOW QUALITY PROTEIN: cell cycle control protein 50C [K26935]
- CDC50A (110483668): cell cycle control protein 50A [K26935]
- PROS1 (110481515): vitamin K-dependent protein S isoform X1 [K03908]
- ITGAV (110476177): integrin alpha-V [K06487]
- ITGB3 (110476970): integrin beta-3 [K06493]
- ITGB5 (110468285): integrin beta-5 isoform X1 [K06588]
- TYRO3 (110472106): tyrosine-protein kinase receptor TYRO3 isoform X1 [K05116; EC 2.7.10.1]
- ADGRB1 (110471396): adhesion G protein-coupled receptor B1 isoform X1 [K04596]
- 110482731: T-cell immunoglobulin and mucin domain-containing protein 4 [K26936]
- STAB1 (110472239): stabilin-1 [K19020]
- STAB2 (110473791): stabilin-2 [K19013]
- PTK2 (110471669): focal adhesion kinase 1 isoform X1 [K05725; EC 2.7.10.2]
- BCAR1 (110472998): breast cancer anti-estrogen resistance protein 1 isoform X2 [K05726]
- CRKL (110481320): crk-like protein [K04438]
- CRK (110481994): adapter molecule crk isoform X1 [K04438]
- ELMO1 (110483393): engulfment and cell motility protein 1 isoform X1 [K12366]
- DOCK1 (110468444): dedicator of cytokinesis protein 1 [K13708]
- RAC1 (110475527): ras-related C3 botulinum toxin substrate 1 [K04392]
- 110468450: LOW QUALITY PROTEIN: disintegrin and metalloproteinase domain-containing protein 9 [K06834; EC 3.4.24.-]
- 110473400: disintegrin and metalloproteinase domain-containing protein 9 [K06834; EC 3.4.24.-]
- CALR (110481627): calreticulin [K08057]
- C1QA (110472263): complement C1q subcomponent subunit A [K03986]
- C1QB (110472265): complement C1q subcomponent subunit B [K03987]
- C1QC (110472264): complement C1q subcomponent subunit C isoform X2 [K03988]
- LRP1 (110477095): prolow-density lipoprotein receptor-related protein 1 [K04550]
- MEGF10 (110482521): multiple epidermal growth factor-like domains protein 10 [K24068]
- MEGF11 (110483012): multiple epidermal growth factor-like domains protein 11 isoform X1 [K24068]
- SCARF1 (110481962): scavenger receptor class F member 1 [K24318]
- GULP1 (110476178): PTB domain-containing engulfment adapter protein 1 isoform X1 [K23285]
- RAB17 (110473500): ras-related protein Rab-17 [K07909]
- RAB5A (110474606): ras-related protein Rab-5A [K07887]
- RAB5C (110471846): ras-related protein Rab-5C [K07889]
- TGFBRAP1 (110474621): transforming growth factor-beta receptor-associated protein 1 [K20177]
- VPS8 (110474071): vacuolar protein sorting-associated protein 8 homolog [K20178]
- VPS11 (110470437): vacuolar protein sorting-associated protein 11 homolog [K20179]
- VPS16 (110468725): vacuolar protein sorting-associated protein 16 homolog [K20180]
- VPS18 (110472091): vacuolar protein sorting-associated protein 18 homolog [K20181]
- VPS33A (110478155): vacuolar protein sorting-associated protein 33A [K20182]
- RAB14 (110477653): ras-related protein Rab-14 [K07881]
- VPS39 (110472116): vam6/Vps39-like protein [K20183]
- VPS41 (110479369): vacuolar protein sorting-associated protein 41 homolog isoform X1 [K20184]
- RAB7A (110471531): ras-related protein Rab-7a [K07897; EC 3.6.5.2]
- RAB7B (110473080): LOW QUALITY PROTEIN: ras-related protein Rab-7b [K07898]
- SLC66A1 (110472257): lysosomal amino acid transporter 1 homolog [K23678]
- ARG2 (110473997): arginase-2, mitochondrial [K01476; EC 3.5.3.1]
- ODC1 (110467950): ornithine decarboxylase [K01581; EC 4.1.1.17]
- CH25H (110475749): cholesterol 25-hydroxylase [K10223; EC 1.14.99.38]
- NR1H3 (110472063): oxysterols receptor LXR-alpha [K08536]
- CPT1A (110484466): carnitine O-palmitoyltransferase 1, liver isoform [K08765; EC 2.3.1.21]
- CPT1B (110479260): carnitine O-palmitoyltransferase 1, muscle isoform [K19523; EC 2.3.1.21]
- UQCRFS1 (110475983): cytochrome b-c1 complex subunit Rieske, mitochondrial [K00411; EC 7.1.1.8]
- SIRT1 (110469870): NAD-dependent protein deacetylase sirtuin-1 [K11411; EC 2.3.1.286]
- PBX1 (110478966): pre-B-cell leukemia transcription factor 1 [K09355]
- IL10 (110473089): interleukin-10 [K05443]
- 110474006: lysosomal acid lipase/cholesteryl ester hydrolase [K01052; EC 3.1.1.13]
- 110474008: putative lysosomal acid lipase/cholesteryl ester hydrolase [K01052; EC 3.1.1.13]
- LIPA (110475305): lysosomal acid lipase/cholesteryl ester hydrolase isoform X2 [K01052; EC 3.1.1.13]
- PLA2G15 (110473020): lysosomal phospholipase A and acyltransferase [K06129; EC 3.1.1.5]
- PPARD (110473454): peroxisome proliferator-activated receptor delta [K04504]
- SLC2A1 (110474449): solute carrier family 2, facilitated glucose transporter member 1 [K07299]
- SLC16A1 (110475406): monocarboxylate transporter 1 [K08179]
- SGK1 (110476052): serine/threonine-protein kinase Sgk1 isoform X1 [K13302; EC 2.7.11.1]
- CD47 (110477031): leukocyte surface antigen CD47 isoform X1 [K06266]
- CD24 (110483690): signal transducer CD24 [K06469]
- PECAM1 (110474226): platelet endothelial cell adhesion molecule isoform X1 [K06471]
- 110468975: tyrosine-protein phosphatase non-receptor type substrate 1 isoform X1 [K06551]
- PTPN6 (110480841): tyrosine-protein phosphatase non-receptor type 6 isoform X1 [K05697; EC 3.1.3.48]
- PTPN11 (110478178): tyrosine-protein phosphatase non-receptor type 11 [K07293; EC 3.1.3.48]

## Compounds on the reference map, across all species
ATP; NAD+; S-Adenosyl-L-methionine; D-Glucose; L-Arginine; L-Methionine; UTP; L-Ornithine; Putrescine; Fatty acid; (S)-Lactate; Cholesterol; Prostaglandin E2; Cholesterol ester; Phosphatidylserine; 1-Acyl-sn-glycero-3-phosphocholine; Sphingosine 1-phosphate; Lipoxin A4; 25-Hydroxycholesterol; Cholest-5-ene-3beta,26-diol; Resolvin D1

## Related pathways
- Glycolysis / Gluconeogenesis; Autophagy - animal; Phagosome
